RNA processing > organelle machinery > RNA modification > C-to-U RNA editing > PPR-type RNA editing factor activities > RNA editing factor (CLB19)
Oryza sativa ssp. japonica, MapMan bin assignment (PLAZA 5.0)

Identifier: 16.11.3.3.4.41
Parent bin: RNA processing > organelle machinery > RNA modification > C-to-U RNA editing > PPR-type RNA editing factor activities

Genes assigned to this bin (1):
- LOC4330860 (pentatricopeptide repeat-containing protein At1g05750, chloroplastic)
